MapMan bin: Protein modification > glycosylation > O-linked glycosylation > serine/threonine O-linked glycosylation > O-fucosyltransferase (SPY)
Species: Durio zibethinus
Database: MapMan bin assignment (PLAZA 5.0)
Identifier: 18.1.2.2.1
Parent bin: Protein modification > glycosylation > O-linked glycosylation > serine/threonine O-linked glycosylation

Genes assigned to this bin (2):
- Duzib093G1606
- Duzib106G1253
